Gut microbiome atlas model msp_0914: Vitamin B6 metabolism
Organism: unclassified Ruminococcaceae (metagenomic species pangenome msp_0914)
6 reactions.
The model file names no subsystems; reactions are grouped by the subsystem or pathway that their identifiers have in BiGG, VMH, KEGG or MetaCyc, so a group may be only a fragment of its pathway.

reaction | equation | compartment | EC | gene rule | PMID
rxn00124: ATP:pyridoxal 5'-phosphotransferase | ATP + Pyridoxal => ADP + Pyridoxal phosphate | cytosol | 2.7.1.35 | - | -
rxn01249: Pyridoxine:NADP+ 4-oxidoreductase | NADPH + H+ + Pyridoxal => NADP + Pyridoxol | cytosol | 1.1.1.65 | - | -
rxn01396: ATP:pyridoxal 5'-phosphotransferase | ATP + Pyridoxol => ADP + Pyridoxine phosphate | cytosol | 2.7.1.35 | - | -
rxn01807: ATP:pyridoxal 5'-phosphotransferase | ATP + PM => ADP + Pyridoxamine phosphate | cytosol | 2.7.1.35 | - | -
rxn03445: O-Phospho-4-hydroxy-L-threonine:2-oxoglutarate aminotransferase | 2-Oxoglutarate + 4-(Phosphonooxy)-threonine <=> L-Glutamate + 2-Oxo-3-hydroxy-4-phosphobutanoate | cytosol | 2.6.1.52 | - | -
rxn03446: O-Phospho-4-hydroxy-L-threonine phospho-lyase (adding water) | H2O + 4-(Phosphonooxy)-threonine => Phosphate + H+ + 4-Hydroxy-L-threonine | cytosol | 4.2.3.1 | - | -